A KEGG organism pathway
Organism: Streptomyces qaidamensis (Prokaryotes > Bacteria > Actinomycetota > Streptomyces)
Derived from the reference map by orthology, which does not show that the pathway is active here.

Reactions:
O-1-Alk-1-enyl-2-acyl-sn-glycero-3-phosphoethanolamine => 1-Alkenyl-2-acylglycerol. O-1-Alk-1-enyl-2-acyl-sn-glycero-3-phosphoethanolamine + H2O <=> 1-Alkenyl-2-acylglycerol + Ethanolamine phosphate (R07381, EC 3.1.4.3). Catalysed by phospholipase C: A4E84_32480, A4E84_34395.
Acylglycerone phosphate => O-Alkylglycerone phosphate. Acylglycerone phosphate + Long-chain alcohol <=> O-Alkylglycerone phosphate + Long-chain acid anion (R04311, EC 2.5.1.26). Catalysed by alkyldihydroxyacetonephosphate synthase: A4E84_38835, A4E84_39440.

Name of this pathway: Ether lipid metabolism - Streptomyces qaidamensis
KEGG pathway stsi00565
Class: Metabolism > Lipid metabolism
